Organism: Candidatus Minimicrobia vallesae, genome GCF_018866205.1 (Other_Bacteria); 4 of 7 orthologous groups of one pathway present.

- NrdD, Anaerobic ribonucleoside-triphosphate reductase (COG1328; EC 1.1.98.6): KOY49_RS04630 (WP_269802149.1, 472 aa), KOY49_RS05125 (WP_269802150.1, 226 aa)
  a ribonucleoside 5'-triphosphate + formate + H(+) = a 2'-deoxyribonucleoside 5'-triphosphate + CO2 + H2O
- Dcd, dCTP deaminase (COG0717; EC 3.5.4.13): KOY49_RS02725 (WP_232735902.1, 169 aa)
  dCTP + H2O + H(+) = dUTP + NH4(+)
- ThyA, Thymidylate synthase (COG0207; EC 2.1.1.45): KOY49_RS02735 (WP_232735904.1, 312 aa)
  dUMP + (6R)-5,10-methylene-5,6,7,8-tetrahydrofolate = 7,8-dihydrofolate + dTMP
- Tmk, Thymidylate kinase (COG0125; EC 2.7.4.9): KOY49_RS02710 (WP_232735899.1, 235 aa)
  dTMP + ATP = dTDP + ADP
Not found in this genome: Dut (COG0756), Dut2 (COG4508), ThyX (COG1351)

Pathway or system: Thymidylate biosynthesis.
